A KEGG organism pathway
Organism: Mammaliicoccus stepanovicii (Prokaryotes > Bacteria > Bacilli > Mammaliicoccus)
Projected from a reference pathway through KEGG orthologs, so not all of it need apply to this organism.

Interactions and regulation (reference wiring, genes placed by orthology):
Key: -> activation, -| inhibition, => induced expression, =| repressed expression, --- binding, -+- dissociation, ..> indirect effect, -/- lost interaction, ... state change.
SAMEA4384403_0753 [agrD] is linked to agrC_1/agrC_2 via AIP-1/AIP-2/AIP-3
agrC_1/agrC_2 -> agrA_1/agrA_2 (phosphorylation)
agrA_1/agrA_2 => agrA_1/agrA_2; agrC_1/agrC_2; SAMEA4384403_0753 [agrD]; agrB
agrA_1/agrA_2 => lagD; SAMEA4384403_0389 [blpB]
luxS is linked to R-THMF (relation type not given)
agrB is linked to agrC_1/agrC_2 via GBAP
agrA_1/agrA_2 => sspA_1/sspA_2
srrA_1 -> spo0A (phosphorylation)

Genes:
luxS (SAMEA4384403_0611): S-ribosylhomocysteine lyase/Autoinducer-2 production protein LuxS [K07173; EC 4.4.1.21]
hfq (SAMEA4384403_1492): host factor-1 [K03666]
trpE (SAMEA4384403_1403): anthranilate synthase component I [K01657; EC 4.1.3.27]
pabA_1 (SAMEA4384403_1402): anthranilate synthase, amidotransferase component TrpAb [K01658; EC 4.1.3.27]
ebh (SAMEA4384403_1343): putative biofilm-associated protein [K20276]
pls_1 (SAMEA4384403_0123): putative biofilm-associated protein [K20276]
fadD (SAMEA4384403_0203): acyl-CoA synthetase [K01897; EC 6.2.1.3]
ribD (SAMEA4384403_0966): riboflavin specific deaminase [K11752; EC 3.5.4.26, 1.1.1.193]
SAMEA4384403_0447: Integral membrane protein [K09936]
SAMEA4384403_0753: AgrD [K07800]
agrB (SAMEA4384403_0754): accessory gene regulator B [K07813]
agrC_1 (SAMEA4384403_0386): AgrC protein [K07706; EC 2.7.13.3]
agrC_2 (SAMEA4384403_0752): accessory gene regulator protein C [K07706; EC 2.7.13.3]
agrA_1 (SAMEA4384403_0385): accessory gene regulator A [K07707]
agrA_2 (SAMEA4384403_0751): accessory gene regulator protein A [K07707]
rot_2 (SAMEA4384403_0975): repressor of toxins [K20338]
rot_1 (SAMEA4384403_0595): repressor of toxins [K20338]
oppA_1 (SAMEA4384403_1866): oligopeptide ABC transporter periplasmic oligopeptide-binding protein [K15580]
oppA_2 (SAMEA4384403_1867): putative peptide binding protein OppA [K15580]
oppA_3 (SAMEA4384403_1872): putative peptide binding protein OppA [K15580]
oppA_4 (SAMEA4384403_1873): oligopeptide ABC transporter periplasmic oligopeptide-binding protein [K15580]
oppA_5 (SAMEA4384403_1978): peptide ABC transporter substrate-binding protein [K15580]
oppB (SAMEA4384403_1877): oligopeptide transport system permease [K15581]
oppC (SAMEA4384403_1876): Oligopeptide transport system permease protein oppC [K15582]
gsiA (SAMEA4384403_1875): oligopeptide ABC transporter ATP-binding protein [K15583]
oppF (SAMEA4384403_1874): oligopeptide transport system ATP-binding protein OppF [K10823]
lagD (SAMEA4384403_0388): ABC-type bacteriocin transporter family protein [K20344]
SAMEA4384403_0389: Uncharacterised protein [K20345]
lacD (SAMEA4384403_0250): tagatose 1,6-diphosphate aldolase [K01635; EC 4.1.2.40]
misCB (SAMEA4384403_0229): lipoprotein [K03217]
yidC (SAMEA4384403_0666): OxaI/YidC membrane insertion protein [K03217]
sspA_1 (SAMEA4384403_0924): putative glutamyl-endopeptidase [K01318; EC 3.4.21.19]
sspA_2 (SAMEA4384403_1136): glutamyl endopeptidase [K01318; EC 3.4.21.19]
comK (SAMEA4384403_1825): competence transcription factor ComK [K02250]
secDF (SAMEA4384403_1123): bifunctional preprotein translocase subunit SecD/SecF [K12257]
secE (SAMEA4384403_2322): preprotein translocase subunit SecE [K03073]
secG (SAMEA4384403_2032): preprotein translocase subunit SecG [K03075]
secY_1 (SAMEA4384403_0133): preprotein translocase SecY subunit-like protein [K03076]
secY_2 (SAMEA4384403_0547): preprotein translocase subunit SecY [K03076]
yajC (SAMEA4384403_1122): Preprotein translocase subunit YajC [K03210]
secA_2 (SAMEA4384403_2062): preprotein translocase subunit SecA [K03070; EC 7.4.2.8]
secA_1 (SAMEA4384403_0137): Protein export cytoplasm protein SecA2 ATPase RNA helicase [K03070; EC 7.4.2.8]
ftsY (SAMEA4384403_1576): cell division protein FtsY [K03110]
ffh (SAMEA4384403_1574): Signal recognition particle, subunit FFH/SRP54 [K03106; EC 3.6.5.4]
srrA_1 (SAMEA4384403_0628): transcriptional regulatory protein SrrA [K02490]
spo0A (SAMEA4384403_1257): two-component response regulator [K07699]

Name of this pathway: Quorum sensing - Mammaliicoccus stepanovicii
KEGG pathway sste02024
Class: Cellular Processes > Cellular community - prokaryotes

Quorum sensing (QS) is a regulatory system that allows bacteria to share information about cell density and adjust gene expression accordingly. All QS bacteria produce and release chemical signal molecules called autoinducers (AIs) that increase in concentration as a function of cell density. The most commonly studied AIs belong to one of the following three categories: acylated homoserine lactones, also referred to as AI-1, used by Gram-negative bacteria; peptide signals, used by Gram-positive bacteria; and AI-2, used by both Gram-negative and Gram-positive bacteria. QS can be divided into at least 4 steps: production of AIs by the bacterial cell; release of AIs, either actively or passively, into the surrounding environment; recognition of AIs by specific receptors; and leading to changes in gene regulation once they exceed a threshold concentration. The processes controlled by QS include virulence, competence, conjugation, antibiotic production, motility, sporulation, and biofilm formation.
